Lipid metabolism > lipid degradation > sphingolipid degradation
Calamus simplicifolius, MapMan bin assignment (PLAZA 5.0)

Identifier: 5.7.5
Parent bin: Lipid metabolism > lipid degradation
Child terms with annotated genes: Lipid metabolism > lipid degradation > sphingolipid degradation > glucosylceramidase (GCD) (5); Lipid metabolism > lipid degradation > sphingolipid degradation > ceramidase activities (8); Lipid metabolism > lipid degradation > sphingolipid degradation > sphingosine kinase (3); Lipid metabolism > lipid degradation > sphingolipid degradation > sphingosine-1-phosphate lyase (1)

Lipid metabolism > lipid degradation > sphingolipid degradation > glucosylceramidase (GCD) (5):
CALSI_Maker00013087, CALSI_Maker00040079, CALSI_Maker00014102, CALSI_Maker00041781, CALSI_Maker00040453

Lipid metabolism > lipid degradation > sphingolipid degradation > ceramidase activities (8):
CALSI_Maker00047621, CALSI_Maker00010833, CALSI_Maker00010832, CALSI_Maker00023755, CALSI_Maker00019173, CALSI_Maker00042095, CALSI_Maker00013163, CALSI_Maker00010024

Lipid metabolism > lipid degradation > sphingolipid degradation > sphingosine kinase (3):
CALSI_Maker00006205 CALSI_Maker00028213 CALSI_Maker00040728

Lipid metabolism > lipid degradation > sphingolipid degradation > sphingosine-1-phosphate lyase (1):
CALSI_Maker00041559
